Glycolysis in Pirellula staleyi DSM 6068

Genome GCF_000025185.1 (Planctomycetota); 10 of 18 orthologous groups present.

- Pgi, Glucose-6-phosphate isomerase (COG0166; EC 5.3.1.9): PSTA_RS14305 (WP_012911834.1, 471 aa)
  alpha-D-glucose 6-phosphate = beta-D-fructose 6-phosphate
- PfkA, 6-phosphofructokinase, ATP- or PPi-dependent (COG0205; EC 2.7.1.11;EC 2.7.1.90): PSTA_RS01665 (WP_012909284.1, 441 aa), PSTA_RS03770 (WP_012909716.1, 392 aa), PSTA_RS12190 (WP_012911414.1, 429 aa), PSTA_RS21630 (WP_012913298.1, 434 aa)
  beta-D-fructose 6-phosphate + ATP = beta-D-fructose 1,6-bisphosphate + ADP + H(+); beta-D-fructose 6-phosphate + diphosphate = beta-D-fructose 1,6-bisphosphate + phosphate + H(+)
- RbsK, 6-phosphofructokinase, ribokinase family (COG0524; EC 2.7.1.11): PSTA_RS13905 (WP_012911752.1, 306 aa), PSTA_RS18680 (WP_012912708.1, 300 aa)
  beta-D-fructose 6-phosphate + ATP = beta-D-fructose 1,6-bisphosphate + ADP + H(+)
- Fba, Fructose bisphosphate aldolase, class II (COG0191; EC 4.1.2.13): PSTA_RS04170 (WP_012909797.1, 338 aa)
  beta-D-fructose 1,6-bisphosphate = D-glyceraldehyde 3-phosphate + dihydroxyacetone phosphate
- TpiA, Triosephosphate isomerase (COG0149; EC 5.3.1.1): PSTA_RS15405 (WP_012912054.1, 252 aa)
  D-glyceraldehyde 3-phosphate = dihydroxyacetone phosphate
- GapA, Glyceraldehyde-3-phosphate dehydrogenase (COG0057; EC 1.2.1.12): PSTA_RS23220 (WP_012913614.1, 347 aa)
  D-glyceraldehyde 3-phosphate + phosphate + NAD(+) = (2R)-3-phospho-glyceroyl phosphate + NADH + H(+)
- Pgk, 3-phosphoglycerate kinase (COG0126; EC 2.7.2.3): PSTA_RS09300 (WP_044181465.1, 464 aa)
  (2R)-3-phosphoglycerate + ATP = (2R)-3-phospho-glyceroyl phosphate + ADP
- ApgM, Phosphoglycerate mutase, BPG-independent, archaeal type (COG3635; EC 5.4.2.12): PSTA_RS14315 (WP_012911835.1, 401 aa), PSTA_RS21200 (WP_012913211.1, 403 aa)
  (2R)-2-phosphoglycerate = (2R)-3-phosphoglycerate
- Eno, Enolase (COG0148; EC 4.2.1.11): PSTA_RS14085 (WP_012911791.1, 432 aa)
  (2R)-2-phosphoglycerate = phosphoenolpyruvate + H2O
- PykF, Pyruvate kinase (COG0469; EC 2.7.1.40): PSTA_RS21520 (WP_012913276.1, 482 aa)
  pyruvate + ATP = phosphoenolpyruvate + ADP + H(+)
Not found in this genome: Glk (COG0837), Hxk (COG5026), OxdD (COG2140), Pfk2 (COG4809), Fba1 (COG3588), FbaB (COG1830), GpmA (COG0588), GpmI (COG0696)
